Cofactor biosyntheses

Organism: Theobroma cacao
Source: Plant Reactome R-TCA-2867929

Inferred computationally, by protein orthology, from the curated rice pathway; names of forms and residue numbers follow that pathway's proteins.

Parent pathway: Metabolism and regulation
Contains the pathways:
- Ascorbate biosynthesis
- Biotin biosynthesis II
- Chlorophyll a biosynthesis I
- Chlorophyll a biosynthesis II
- Chlorophyll cycle
- Flavin biosynthesis
- Folate polyglutamylation I
- Folate polyglutamylation II
- Gamma-glutamyl cycle
- Glutathione biosynthesis
- Glutathione redox reactions I
- Glutathione redox reactions II
- Methylerythritol phosphate pathway
- NAD biosynthesis I (from aspartate)
- Pantothenate and coenzyme A biosynthesis III
- Pantothenate biosynthesis I
- Pantothenate biosynthesis II
- Pantothenate biosynthesis III
- Phylloquinone biosynthesis
- Pyridoxal 5'-phosphate biosynthesis
- Pyridoxal 5'-phosphate salvage pathway
- Pyridoxamine anabolism
- Tetrahydrofolate biosynthesis I
- Tetrahydrofolate biosynthesis II
- Tetrapyrrole biosynthesis I
- Thiamine biosynthesis
- Vitamin E biosynthesis

Genes (sub-pathways included) (88): TCM_000732, TCM_000863, TCM_001036, TCM_001963, TCM_001968, TCM_001977, TCM_002027, TCM_002982, TCM_004245, TCM_005113, TCM_005259, TCM_005345, TCM_005381, TCM_006358, TCM_006934, TCM_007277, TCM_007420, TCM_007589, TCM_007670, TCM_007680, TCM_007724, TCM_008925, TCM_009148, TCM_010397, TCM_010844, TCM_011497, TCM_011500, TCM_011800, TCM_012070, TCM_012079, TCM_013827, TCM_014019, TCM_014491, TCM_014615, TCM_014701, TCM_014726, TCM_016241, TCM_016242, TCM_016268, TCM_016340, TCM_016517, TCM_016883, TCM_017168, TCM_017312, TCM_018364, TCM_019269, TCM_019440, TCM_019765, TCM_020353, TCM_020733, TCM_021107, TCM_021531, TCM_021555, TCM_021557, TCM_021660, TCM_021865, TCM_023087, TCM_024415, TCM_025566, TCM_026193, TCM_026351, TCM_027778, TCM_027848, TCM_028016, TCM_029451, TCM_029985, TCM_030344, TCM_030375, TCM_032014, TCM_032015, TCM_033898, TCM_034022, TCM_034096, TCM_034462, TCM_034484, TCM_034630, TCM_034749, TCM_035142, TCM_036896, TCM_038364, TCM_038834, TCM_040959, TCM_041913, TCM_042044, TCM_042692, TCM_045131, TCM_046980, TCM_046982